Target: Rnase6
Organism: Rattus norvegicus (translated from human by orthology)
Identifier: F7ETH7

Regulation collected from pathway and interaction resources:
Foxp3 regulates transcription of Rnase6 [HTRIdb; PMID 20554955]
Binding partners, no direction known: Arr3 [HPRD, SPIKE; PMID 16169070]